AGORA2 Streptococcus oralis subsp tigurinus 2425: Glutamate metabolism
Organism: Streptococcus oralis subsp tigurinus 2425
3 reactions and 3 genes.

- D-Glutamate <-> L-glutamate in the cytosol. glutamate racemase (EC 5.1.1.3), encoded by L697_RS17835.
- L-glutamate + H2O + NADP+ <-> 2-Oxoglutarate + H+ + NADPH + Ammonium in the cytosol. glutamate dehydrogenase (NADP) (EC 1.4.1.4), encoded by L697_RS16960.
- 2 L-glutamate + NADP+ <-> 2-Oxoglutarate + L-glutamine + H+ + NADPH in the cytosol. L-Glutamate:NADP+ oxidoreductase (transaminating) (EC 1.4.1.13), encoded by unknown gene and L697_RS14160.